Protein modification (part 2 of 2)
Oryza alta, MapMan bin assignment (PLAZA 5.0)

Identifier: 18
Child terms with annotated genes: Protein modification > glycosylation (131); Protein modification > methylation (8); Protein modification > targeting peptide maturation (97); Protein modification > cysteine disulfide formation (36); Protein modification > protein folding (98); Protein modification > acetylation (20); Protein modification > lipidation (54); Protein modification > phosphorylation (1983); Protein modification > ADP-ribosylation (8); Protein modification > tyrosine sulfation (3); Protein modification > S-nitrosylation (5); Protein modification > S-glutathionylation (35); Protein modification > hydroxylation (21)

Protein modification > phosphorylation, continued:
GWHGAZTO040740 GWHGAZTO040742 GWHGAZTO040762 GWHGAZTO040799 GWHGAZTO040827 GWHGAZTO040869 GWHGAZTO040968 GWHGAZTO041024 GWHGAZTO041032 GWHGAZTO041181 GWHGAZTO041184 GWHGAZTO041345 GWHGAZTO041368 GWHGAZTO041378 GWHGAZTO041523 GWHGAZTO041549 GWHGAZTO041578 GWHGAZTO041602 GWHGAZTO041607 GWHGAZTO041708 GWHGAZTO041726 GWHGAZTO041774 GWHGAZTO041777 GWHGAZTO041809 GWHGAZTO041842
GWHGAZTO041906 GWHGAZTO041907 GWHGAZTO041909 GWHGAZTO041911 GWHGAZTO041912 GWHGAZTO041916 GWHGAZTO041920 GWHGAZTO041932 GWHGAZTO041940 GWHGAZTO041949 GWHGAZTO041980 GWHGAZTO041985 GWHGAZTO042023 GWHGAZTO042039 GWHGAZTO042063 GWHGAZTO042073 GWHGAZTO042117 GWHGAZTO042137 GWHGAZTO042146 GWHGAZTO042199 GWHGAZTO042236 GWHGAZTO042284 GWHGAZTO042339 GWHGAZTO042525 GWHGAZTO042672
GWHGAZTO043005 GWHGAZTO043041 GWHGAZTO043086 GWHGAZTO043170 GWHGAZTO043196 GWHGAZTO043390 GWHGAZTO043501 GWHGAZTO043695 GWHGAZTO043760 GWHGAZTO043771 GWHGAZTO043786 GWHGAZTO043932 GWHGAZTO044073 GWHGAZTO044077 GWHGAZTO044087 GWHGAZTO044161 GWHGAZTO044320 GWHGAZTO044321 GWHGAZTO044322 GWHGAZTO044332 GWHGAZTO044358 GWHGAZTO044384 GWHGAZTO044475 GWHGAZTO044478 GWHGAZTO044480
GWHGAZTO044535 GWHGAZTO044607 GWHGAZTO044632 GWHGAZTO044680 GWHGAZTO044701 GWHGAZTO044702 GWHGAZTO044704 GWHGAZTO044769 GWHGAZTO044853 GWHGAZTO044860 GWHGAZTO045003 GWHGAZTO045160 GWHGAZTO045180 GWHGAZTO045243 GWHGAZTO045248 GWHGAZTO045283 GWHGAZTO045489 GWHGAZTO045494 GWHGAZTO045498 GWHGAZTO045525 GWHGAZTO045638 GWHGAZTO045644 GWHGAZTO045650 GWHGAZTO045652 GWHGAZTO045669
GWHGAZTO045715 GWHGAZTO045797 GWHGAZTO045852 GWHGAZTO045855 GWHGAZTO045856 GWHGAZTO045860 GWHGAZTO045861 GWHGAZTO045862 GWHGAZTO045894 GWHGAZTO045903 GWHGAZTO046040 GWHGAZTO046141 GWHGAZTO046154 GWHGAZTO046172 GWHGAZTO046185 GWHGAZTO046209 GWHGAZTO046279 GWHGAZTO046324 GWHGAZTO046372 GWHGAZTO046412 GWHGAZTO046469 GWHGAZTO046513 GWHGAZTO046523 GWHGAZTO046525 GWHGAZTO046534
GWHGAZTO046537 GWHGAZTO046644 GWHGAZTO046784 GWHGAZTO046944 GWHGAZTO047115 GWHGAZTO047117 GWHGAZTO047123 GWHGAZTO047124 GWHGAZTO047207 GWHGAZTO047216 GWHGAZTO047384 GWHGAZTO047392 GWHGAZTO047535 GWHGAZTO047546 GWHGAZTO048058 GWHGAZTO048219 GWHGAZTO048285 GWHGAZTO048532 GWHGAZTO048565 GWHGAZTO048709 GWHGAZTO048728 GWHGAZTO048750 GWHGAZTO048751 GWHGAZTO048809 GWHGAZTO049102
GWHGAZTO049118 GWHGAZTO049186 GWHGAZTO049215 GWHGAZTO049218 GWHGAZTO049241 GWHGAZTO049297 GWHGAZTO049301 GWHGAZTO049311 GWHGAZTO049534 GWHGAZTO049747 GWHGAZTO049807 GWHGAZTO049874 GWHGAZTO049898 GWHGAZTO049996 GWHGAZTO050036 GWHGAZTO050217 GWHGAZTO050298 GWHGAZTO050310 GWHGAZTO050394 GWHGAZTO050530 GWHGAZTO050576 GWHGAZTO050638 GWHGAZTO050818 GWHGAZTO050819 GWHGAZTO050900
GWHGAZTO050901 GWHGAZTO050921 GWHGAZTO050974 GWHGAZTO051000 GWHGAZTO051084 GWHGAZTO051098 GWHGAZTO051149 GWHGAZTO051253 GWHGAZTO051378 GWHGAZTO051380 GWHGAZTO051421 GWHGAZTO051586 GWHGAZTO051779 GWHGAZTO051847 GWHGAZTO051880 GWHGAZTO051882 GWHGAZTO051886 GWHGAZTO051889 GWHGAZTO051942 GWHGAZTO051948 GWHGAZTO051989 GWHGAZTO052034 GWHGAZTO052261 GWHGAZTO052530 GWHGAZTO052544
GWHGAZTO052612 GWHGAZTO052613 GWHGAZTO052615 GWHGAZTO052625 GWHGAZTO052633 GWHGAZTO052715 GWHGAZTO052728 GWHGAZTO052746 GWHGAZTO052793 GWHGAZTO052822 GWHGAZTO052847 GWHGAZTO052850 GWHGAZTO052879 GWHGAZTO052931 GWHGAZTO052952 GWHGAZTO052974 GWHGAZTO053010 GWHGAZTO053013 GWHGAZTO053156 GWHGAZTO053177 GWHGAZTO053182 GWHGAZTO053322 GWHGAZTO053427 GWHGAZTO053435 GWHGAZTO053477
GWHGAZTO053508 GWHGAZTO053700 GWHGAZTO053701 GWHGAZTO053718 GWHGAZTO053720 GWHGAZTO053763 GWHGAZTO053772 GWHGAZTO053774 GWHGAZTO053776 GWHGAZTO053951 GWHGAZTO053999 GWHGAZTO054038 GWHGAZTO054062 GWHGAZTO054126 GWHGAZTO054183 GWHGAZTO054227 GWHGAZTO054235 GWHGAZTO054236 GWHGAZTO054275 GWHGAZTO054277 GWHGAZTO054582 GWHGAZTO054614 GWHGAZTO054623 GWHGAZTO054777 GWHGAZTO054789
GWHGAZTO054791 GWHGAZTO054869 GWHGAZTO054896 GWHGAZTO054929 GWHGAZTO054948 GWHGAZTO055049 GWHGAZTO055052 GWHGAZTO055054 GWHGAZTO055057 GWHGAZTO055068 GWHGAZTO055180 GWHGAZTO055381 GWHGAZTO055434 GWHGAZTO055435 GWHGAZTO055462 GWHGAZTO055608 GWHGAZTO055612 GWHGAZTO055632 GWHGAZTO055655 GWHGAZTO055814 GWHGAZTO055853 GWHGAZTO055878 GWHGAZTO055879 GWHGAZTO055885 GWHGAZTO055889
GWHGAZTO055890 GWHGAZTO055938 GWHGAZTO055954 GWHGAZTO055972 GWHGAZTO056051 GWHGAZTO056058 GWHGAZTO056075 GWHGAZTO056137 GWHGAZTO056190 GWHGAZTO056211 GWHGAZTO056251 GWHGAZTO056258 GWHGAZTO056304 GWHGAZTO056308 GWHGAZTO056326 GWHGAZTO056337 GWHGAZTO056388 GWHGAZTO056406 GWHGAZTO056412 GWHGAZTO056603 GWHGAZTO056606 GWHGAZTO056607 GWHGAZTO056647 GWHGAZTO056650 GWHGAZTO056652
GWHGAZTO056654 GWHGAZTO056657 GWHGAZTO056691 GWHGAZTO056702 GWHGAZTO056837 GWHGAZTO056855 GWHGAZTO056886 GWHGAZTO056889 GWHGAZTO056934 GWHGAZTO056936 GWHGAZTO056939 GWHGAZTO056940 GWHGAZTO057017 GWHGAZTO057027 GWHGAZTO057105 GWHGAZTO057273 GWHGAZTO057295 GWHGAZTO057307 GWHGAZTO057329 GWHGAZTO057349 GWHGAZTO057505 GWHGAZTO057538 GWHGAZTO057611 GWHGAZTO057639 GWHGAZTO057734
GWHGAZTO057781 GWHGAZTO057912 GWHGAZTO057992 GWHGAZTO058013 GWHGAZTO058042 GWHGAZTO058133 GWHGAZTO058136 GWHGAZTO058137 GWHGAZTO058181 GWHGAZTO058246 GWHGAZTO058358 GWHGAZTO058433 GWHGAZTO058493 GWHGAZTO058500 GWHGAZTO058533 GWHGAZTO058556 GWHGAZTO058598 GWHGAZTO058634 GWHGAZTO058657 GWHGAZTO058685 GWHGAZTO058701 GWHGAZTO058722 GWHGAZTO058753 GWHGAZTO058785 GWHGAZTO058821
GWHGAZTO058940 GWHGAZTO059049 GWHGAZTO059086 GWHGAZTO059149 GWHGAZTO059153 GWHGAZTO059355 GWHGAZTO059482 GWHGAZTO059511 GWHGAZTO059526 GWHGAZTO059539 GWHGAZTO059593 GWHGAZTO059625 GWHGAZTO059626 GWHGAZTO059636 GWHGAZTO059645 GWHGAZTO059668 GWHGAZTO059729 GWHGAZTO059731 GWHGAZTO059771 GWHGAZTO059773 GWHGAZTO059879 GWHGAZTO059906 GWHGAZTO060093 GWHGAZTO060161 GWHGAZTO060305
GWHGAZTO060367 GWHGAZTO060451 GWHGAZTO060473 GWHGAZTO060660 GWHGAZTO060712 GWHGAZTO060788 GWHGAZTO060832 GWHGAZTO060835 GWHGAZTO060926 GWHGAZTO060995 GWHGAZTO061088 GWHGAZTO061101 GWHGAZTO061284 GWHGAZTO061336 GWHGAZTO061337 GWHGAZTO061342 GWHGAZTO061414 GWHGAZTO061534 GWHGAZTO061659 GWHGAZTO061698 GWHGAZTO061720 GWHGAZTO061750 GWHGAZTO061819 GWHGAZTO061833 GWHGAZTO061837
GWHGAZTO061838 GWHGAZTO061844 GWHGAZTO061881 GWHGAZTO061892 GWHGAZTO061915 GWHGAZTO061929 GWHGAZTO061962 GWHGAZTO061965 GWHGAZTO062083 GWHGAZTO062096 GWHGAZTO062106 GWHGAZTO062118 GWHGAZTO062120 GWHGAZTO062163 GWHGAZTO062254 GWHGAZTO062305 GWHGAZTO062330 GWHGAZTO062350 GWHGAZTO062395 GWHGAZTO062459 GWHGAZTO062519 GWHGAZTO062529 GWHGAZTO062542 GWHGAZTO062545 GWHGAZTO062750
GWHGAZTO062797 GWHGAZTO062830 GWHGAZTO062832 GWHGAZTO062834 GWHGAZTO062835 GWHGAZTO062838 GWHGAZTO062866 GWHGAZTO062928 GWHGAZTO063011 GWHGAZTO063025 GWHGAZTO063027 GWHGAZTO063068 GWHGAZTO063075 GWHGAZTO063101 GWHGAZTO063105 GWHGAZTO063124 GWHGAZTO063156 GWHGAZTO063173 GWHGAZTO063176 GWHGAZTO063205 GWHGAZTO063303 GWHGAZTO063514 GWHGAZTO063581 GWHGAZTO063765 GWHGAZTO063857
GWHGAZTO063962 GWHGAZTO064208 GWHGAZTO064437 GWHGAZTO064471 GWHGAZTO064591 GWHGAZTO064696 GWHGAZTO064730 GWHGAZTO065101 GWHGAZTO065155 GWHGAZTO065159 GWHGAZTO065163 GWHGAZTO065166 GWHGAZTO065268 GWHGAZTO065308 GWHGAZTO065322 GWHGAZTO065325 GWHGAZTO065330 GWHGAZTO065371 GWHGAZTO065378 GWHGAZTO065434 GWHGAZTO065500 GWHGAZTO065501 GWHGAZTO065508 GWHGAZTO065522 GWHGAZTO065725
GWHGAZTO065736 GWHGAZTO065771 GWHGAZTO065782 GWHGAZTO065815 GWHGAZTO065849 GWHGAZTO065862 GWHGAZTO065929 GWHGAZTO065961 GWHGAZTO066029 GWHGAZTO066055 GWHGAZTO066463 GWHGAZTO066547 GWHGAZTO066548 GWHGAZTO066637 GWHGAZTO066749 GWHGAZTO066826 GWHGAZTO066910 GWHGAZTO066955 GWHGAZTO067153 GWHGAZTO067192 GWHGAZTO067354 GWHGAZTO067443 GWHGAZTO067467 GWHGAZTO067500 GWHGAZTO067559
GWHGAZTO067576 GWHGAZTO067631 GWHGAZTO067640 GWHGAZTO067647 GWHGAZTO067706 GWHGAZTO067709 GWHGAZTO067712 GWHGAZTO067713 GWHGAZTO067740 GWHGAZTO067751 GWHGAZTO067759 GWHGAZTO067820 GWHGAZTO067822 GWHGAZTO067861 GWHGAZTO067886 GWHGAZTO067887 GWHGAZTO067958 GWHGAZTO067978 GWHGAZTO067980 GWHGAZTO067989 GWHGAZTO068018 GWHGAZTO068045 GWHGAZTO068079 GWHGAZTO068131 GWHGAZTO068181
GWHGAZTO068182 GWHGAZTO068304 GWHGAZTO068315 GWHGAZTO068331 GWHGAZTO068340 GWHGAZTO068342 GWHGAZTO068343 GWHGAZTO068346 GWHGAZTO068400 GWHGAZTO068510 GWHGAZTO068512 GWHGAZTO068548 GWHGAZTO068559 GWHGAZTO068571 GWHGAZTO068601 GWHGAZTO068632 GWHGAZTO068670 GWHGAZTO068682 GWHGAZTO068693 GWHGAZTO068711 GWHGAZTO068713 GWHGAZTO068855 GWHGAZTO068861 GWHGAZTO068866 GWHGAZTO068899
GWHGAZTO068905 GWHGAZTO068908 GWHGAZTO068934 GWHGAZTO068956 GWHGAZTO068957 GWHGAZTO068967 GWHGAZTO068969 GWHGAZTO069003 GWHGAZTO069004 GWHGAZTO069052 GWHGAZTO069088 GWHGAZTO069089 GWHGAZTO069107 GWHGAZTO069110 GWHGAZTO069210 GWHGAZTO069367 GWHGAZTO069371 GWHGAZTO069379 GWHGAZTO069392 GWHGAZTO069660 GWHGAZTO069777 GWHGAZTO069896 GWHGAZTO070409 GWHGAZTO070580 GWHGAZTO070602
GWHGAZTO070616 GWHGAZTO070646 GWHGAZTO070676 GWHGAZTO070729 GWHGAZTO070783 GWHGAZTO070806 GWHGAZTO070887 GWHGAZTO070903 GWHGAZTO070904 GWHGAZTO070929 GWHGAZTO071010 GWHGAZTO071027 GWHGAZTO071150 GWHGAZTO071152 GWHGAZTO071154 GWHGAZTO071191 GWHGAZTO071234 GWHGAZTO071246 GWHGAZTO071247 GWHGAZTO071258 GWHGAZTO071287 GWHGAZTO071313 GWHGAZTO071316 GWHGAZTO071377 GWHGAZTO071393
GWHGAZTO071449 GWHGAZTO071466 GWHGAZTO071503 GWHGAZTO071524 GWHGAZTO071618 GWHGAZTO071621 GWHGAZTO071623 GWHGAZTO071668 GWHGAZTO071695 GWHGAZTO071760 GWHGAZTO071793 GWHGAZTO071796 GWHGAZTO071840 GWHGAZTO071921 GWHGAZTO071938 GWHGAZTO072044 GWHGAZTO072176 GWHGAZTO072208 GWHGAZTO072365 GWHGAZTO072609 GWHGAZTO072610 GWHGAZTO072627 GWHGAZTO072698 GWHGAZTO072700 GWHGAZTO072769
GWHGAZTO072780 GWHGAZTO072781 GWHGAZTO072814 GWHGAZTO072851 GWHGAZTO072853 GWHGAZTO072861 GWHGAZTO072883 GWHGAZTO072943 GWHGAZTO072954 GWHGAZTO072957 GWHGAZTO072959 GWHGAZTO072960 GWHGAZTO072975 GWHGAZTO073032 GWHGAZTO073044 GWHGAZTO073077 GWHGAZTO073097 GWHGAZTO073117 GWHGAZTO073201 GWHGAZTO073290 GWHGAZTO073343 GWHGAZTO073348 GWHGAZTO073364 GWHGAZTO073371 GWHGAZTO073428
GWHGAZTO073477 GWHGAZTO073499 GWHGAZTO073518 GWHGAZTO073540 GWHGAZTO073591 GWHGAZTO073601 GWHGAZTO073604 GWHGAZTO073606 GWHGAZTO073614 GWHGAZTO073930 GWHGAZTO073935 GWHGAZTO073945 GWHGAZTO074028 GWHGAZTO074054 GWHGAZTO074058 GWHGAZTO074064 GWHGAZTO074105 GWHGAZTO074192 GWHGAZTO074354 GWHGAZTO074407 GWHGAZTO074502 GWHGAZTO074561 GWHGAZTO074579 GWHGAZTO074672 GWHGAZTO075119
GWHGAZTO075435 GWHGAZTO075588 GWHGAZTO075604 GWHGAZTO075612 GWHGAZTO075653 GWHGAZTO075689 GWHGAZTO075915 GWHGAZTO075945 GWHGAZTO075998 GWHGAZTO076083 GWHGAZTO076150 GWHGAZTO076163 GWHGAZTO076172 GWHGAZTO076235 GWHGAZTO076241 GWHGAZTO076248 GWHGAZTO076259 GWHGAZTO076261 GWHGAZTO076281 GWHGAZTO076310 GWHGAZTO076314 GWHGAZTO076346 GWHGAZTO076540 GWHGAZTO076573 GWHGAZTO076591
GWHGAZTO076639 GWHGAZTO076641 GWHGAZTO076643 GWHGAZTO076679 GWHGAZTO076698 GWHGAZTO076705 GWHGAZTO076718 GWHGAZTO076729 GWHGAZTO076733 GWHGAZTO076736 GWHGAZTO076801 GWHGAZTO076803 GWHGAZTO076820 GWHGAZTO076918 GWHGAZTO076946 GWHGAZTO076959 GWHGAZTO077045 GWHGAZTO077079 GWHGAZTO077129 GWHGAZTO077190 GWHGAZTO077247 GWHGAZTO077254 GWHGAZTO077264 GWHGAZTO077283 GWHGAZTO077342
GWHGAZTO077385 GWHGAZTO077398 GWHGAZTO077412 GWHGAZTO077431 GWHGAZTO077435 GWHGAZTO077447 GWHGAZTO077466 GWHGAZTO077531 GWHGAZTO077765 GWHGAZTO077865 GWHGAZTO077918 GWHGAZTO078096 GWHGAZTO078224 GWHGAZTO078360 GWHGAZTO078472 GWHGAZTO078474 GWHGAZTO078484 GWHGAZTO078508 GWHGAZTO078529 GWHGAZTO078531 GWHGAZTO078583 GWHGAZTO078750 GWHGAZTO078755 GWHGAZTO078756 GWHGAZTO078764
GWHGAZTO078768 GWHGAZTO078771 GWHGAZTO078774 GWHGAZTO078775 GWHGAZTO078779 GWHGAZTO078869 GWHGAZTO078957 GWHGAZTO079026 GWHGAZTO079056 GWHGAZTO079106 GWHGAZTO079223 GWHGAZTO079227 GWHGAZTO079229 GWHGAZTO079231 GWHGAZTO079294 GWHGAZTO079301 GWHGAZTO079321 GWHGAZTO079371 GWHGAZTO079387 GWHGAZTO079507 GWHGAZTO079536 GWHGAZTO079587 GWHGAZTO079644 GWHGAZTO079682 GWHGAZTO079740
GWHGAZTO079845 GWHGAZTO079866 GWHGAZTO079878 GWHGAZTO079886 GWHGAZTO080051 GWHGAZTO080085 GWHGAZTO080138 GWHGAZTO080251 GWHGAZTO080276 GWHGAZTO080306 GWHGAZTO080350 GWHGAZTO080407 GWHGAZTO080543 GWHGAZTO080551 GWHGAZTO080701 GWHGAZTO080786 GWHGAZTO080793 GWHGAZTO080935 GWHGAZTO080939 GWHGAZTO080940 GWHGAZTO080941 GWHGAZTO080980 GWHGAZTO081034 GWHGAZTO081043 GWHGAZTO081063
GWHGAZTO081117 GWHGAZTO081135 GWHGAZTO081219 GWHGAZTO081235 GWHGAZTO081237 GWHGAZTO081285 GWHGAZTO081287 GWHGAZTO081290 GWHGAZTO081323 GWHGAZTO081342 GWHGAZTO081443 GWHGAZTO081463 GWHGAZTO081470 GWHGAZTO081506 GWHGAZTO081583 GWHGAZTO081600 GWHGAZTO081622 GWHGAZTO081651 GWHGAZTO081653 GWHGAZTO081669 GWHGAZTO081685 GWHGAZTO081741 GWHGAZTO081755 GWHGAZTO081791 GWHGAZTO081876
GWHGAZTO081877 GWHGAZTO081909 GWHGAZTO082008 GWHGAZTO082016 GWHGAZTO082047 GWHGAZTO082232 GWHGAZTO082263 GWHGAZTO082268 GWHGAZTO082297 GWHGAZTO082298 GWHGAZTO082386 GWHGAZTO082491 GWHGAZTO082575 GWHGAZTO082588 GWHGAZTO082592 GWHGAZTO082598 GWHGAZTO082605 GWHGAZTO082742 GWHGAZTO082911 GWHGAZTO082912 GWHGAZTO082985 GWHGAZTO082986 GWHGAZTO082988 GWHGAZTO082997 GWHGAZTO083024
GWHGAZTO083193 GWHGAZTO083268 GWHGAZTO083390 GWHGAZTO083396 GWHGAZTO083525 GWHGAZTO083541 GWHGAZTO083558 GWHGAZTO083604 GWHGAZTO083756 GWHGAZTO083833 GWHGAZTO083915 GWHGAZTO083938 GWHGAZTO083978 GWHGAZTO084172 GWHGAZTO084204 GWHGAZTO084205 GWHGAZTO084240 GWHGAZTO084283 GWHGAZTO084324 GWHGAZTO084326 GWHGAZTO084332 GWHGAZTO084369 GWHGAZTO084395 GWHGAZTO084411 GWHGAZTO084432
GWHGAZTO084601 GWHGAZTO084617 GWHGAZTO084628 GWHGAZTO084647 GWHGAZTO084690 GWHGAZTO084720 GWHGAZTO084786 GWHGAZTO084867 GWHGAZTO084938 GWHGAZTO084940 GWHGAZTO084968 GWHGAZTO084982 GWHGAZTO085031 GWHGAZTO085081 GWHGAZTO085131 GWHGAZTO085134 GWHGAZTO085186 GWHGAZTO085235 GWHGAZTO085245 GWHGAZTO085286 GWHGAZTO085319 GWHGAZTO085335 GWHGAZTO085348 GWHGAZTO085363 GWHGAZTO085382
GWHGAZTO085388 GWHGAZTO085515 GWHGAZTO085568 GWHGAZTO085612 GWHGAZTO085622 GWHGAZTO085651 GWHGAZTO085696 GWHGAZTO085744 GWHGAZTO085762 GWHGAZTO085764 GWHGAZTO085814 GWHGAZTO085864 GWHGAZTO085932 GWHGAZTO085939 GWHGAZTO085942 GWHGAZTO085959 GWHGAZTO085977 GWHGAZTO086046 GWHGAZTO086058 GWHGAZTO086103 GWHGAZTO086104 GWHGAZTO086106 GWHGAZTO086142 GWHGAZTO086152 GWHGAZTO086211
GWHGAZTO086249 GWHGAZTO086257 GWHGAZTO086313 GWHGAZTO086328 GWHGAZTO086457 GWHGAZTO086522 GWHGAZTO086791 GWHGAZTO086812 GWHGAZTO086845 GWHGAZTO086868 GWHGAZTO086902 GWHGAZTO086912 GWHGAZTO086967 GWHGAZTO087022 GWHGAZTO087182 GWHGAZTO087219 GWHGAZTO087228 GWHGAZTO087299 GWHGAZTO087409 GWHGAZTO087418 GWHGAZTO087578 GWHGAZTO087599 GWHGAZTO087600 GWHGAZTO087793 GWHGAZTO087909
GWHGAZTO087913 GWHGAZTO087930 GWHGAZTO087963 GWHGAZTO088006 GWHGAZTO088055 GWHGAZTO088108 GWHGAZTO088114 GWHGAZTO088115 GWHGAZTO088143 GWHGAZTO088157 GWHGAZTO088168 GWHGAZTO088171 GWHGAZTO088233 GWHGAZTO088307 GWHGAZTO088463 GWHGAZTO088504 GWHGAZTO088517 GWHGAZTO088529 GWHGAZTO088537 GWHGAZTO088585 GWHGAZTO088639 GWHGAZTO088665 GWHGAZTO088747 GWHGAZTO088749 GWHGAZTO088750
GWHGAZTO088754 GWHGAZTO089000 GWHGAZTO089006 GWHGAZTO089008 GWHGAZTO089013 GWHGAZTO089023 GWHGAZTO089104 GWHGAZTO089119 GWHGAZTO089141 GWHGAZTO089164 GWHGAZTO089191 GWHGAZTO089244 GWHGAZTO089255 GWHGAZTO089275 GWHGAZTO089278 GWHGAZTO089296 GWHGAZTO089324 GWHGAZTO089434 GWHGAZTO089453 GWHGAZTO089489 GWHGAZTO089490 GWHGAZTO089521 GWHGAZTO089608 GWHGAZTO089611 GWHGAZTO089612
GWHGAZTO089617 GWHGAZTO089619 GWHGAZTO089620 GWHGAZTO089621 GWHGAZTO089623 GWHGAZTO089627 GWHGAZTO089642 GWHGAZTO089648 GWHGAZTO089656 GWHGAZTO089682 GWHGAZTO089724 GWHGAZTO089729 GWHGAZTO089745 GWHGAZTO089760 GWHGAZTO089808 GWHGAZTO089827 GWHGAZTO089832 GWHGAZTO089866 GWHGAZTO089900 GWHGAZTO089933 GWHGAZTO089934 GWHGAZTO089993 GWHGAZTO090013 GWHGAZTO090077 GWHGAZTO090215
GWHGAZTO090217 GWHGAZTO090229 GWHGAZTO090337 GWHGAZTO090654 GWHGAZTO090665 GWHGAZTO090671 GWHGAZTO090684 GWHGAZTO090685 GWHGAZTO091222 GWHGAZTO091297 GWHGAZTO091342 GWHGAZTO091473 GWHGAZTO091475 GWHGAZTO091514 GWHGAZTO091590 GWHGAZTO091592 GWHGAZTO091603 GWHGAZTO091663 GWHGAZTO091807 GWHGAZTO091808 GWHGAZTO091812 GWHGAZTO091827 GWHGAZTO091829 GWHGAZTO091830 GWHGAZTO091832
GWHGAZTO091834 GWHGAZTO091838 GWHGAZTO091864 GWHGAZTO091865 GWHGAZTO091872 GWHGAZTO091883 GWHGAZTO091884 GWHGAZTO091886 GWHGAZTO091887 GWHGAZTO091966 GWHGAZTO091989 GWHGAZTO092038 GWHGAZTO092110 GWHGAZTO092124 GWHGAZTO092132 GWHGAZTO092159 GWHGAZTO092191 GWHGAZTO092220 GWHGAZTO092221 GWHGAZTO092222 GWHGAZTO092285 GWHGAZTO092385 GWHGAZTO092389 GWHGAZTO092435 GWHGAZTO092522
GWHGAZTO092571 GWHGAZTO092585 GWHGAZTO092606 GWHGAZTO092648 GWHGAZTO092673 GWHGAZTO092674 GWHGAZTO092701 GWHGAZTO092739 GWHGAZTO092744 GWHGAZTO092788 GWHGAZTO092967 GWHGAZTO092980 GWHGAZTO093056 GWHGAZTO093076 GWHGAZTO093078 GWHGAZTO093127 GWHGAZTO093130 GWHGAZTO093132 GWHGAZTO093164 GWHGAZTO093182 GWHGAZTO093207 GWHGAZTO093246 GWHGAZTO093303 GWHGAZTO093331 GWHGAZTO093373
GWHGAZTO093404 GWHGAZTO093411 GWHGAZTO093500 GWHGAZTO093618 GWHGAZTO093731 GWHGAZTO093883 GWHGAZTO093887 GWHGAZTO093932 GWHGAZTO094058 GWHGAZTO094194 GWHGAZTO094210 GWHGAZTO094271 GWHGAZTO094645 GWHGAZTO095113 GWHGAZTO095161 GWHGAZTO095301 GWHGAZTO095323 GWHGAZTO095341 GWHGAZTO095343 GWHGAZTO095414 GWHGAZTO095430 GWHGAZTO095744 GWHGAZTO095810 GWHGAZTO095821 GWHGAZTO095861
GWHGAZTO095866 GWHGAZTO095924 GWHGAZTO095929 GWHGAZTO095936 GWHGAZTO095937 GWHGAZTO096130 GWHGAZTO096149 GWHGAZTO096321 GWHGAZTO096479 GWHGAZTO096569 GWHGAZTO096723 GWHGAZTO096799 GWHGAZTO096803 GWHGAZTO096878 GWHGAZTO096937 GWHGAZTO096938 GWHGAZTO097019 GWHGAZTO097065 GWHGAZTO097108 GWHGAZTO097268 GWHGAZTO097269 GWHGAZTO097355 GWHGAZTO097376 GWHGAZTO097415 GWHGAZTO097448
GWHGAZTO097528 GWHGAZTO097545 GWHGAZTO097612 GWHGAZTO097690 GWHGAZTO097812 GWHGAZTO097814 GWHGAZTO097852 GWHGAZTO098007 GWHGAZTO098024 GWHGAZTO098181 GWHGAZTO098256 GWHGAZTO098365 GWHGAZTO098371 GWHGAZTO098410 GWHGAZTO098459 GWHGAZTO098651 GWHGAZTO098672 GWHGAZTO098820 GWHGAZTO098841 GWHGAZTO098936 GWHGAZTO098951 GWHGAZTO099027 GWHGAZTO099028 GWHGAZTO099036 GWHGAZTO099037
GWHGAZTO099043 GWHGAZTO099103 GWHGAZTO099121 GWHGAZTO099139 GWHGAZTO099148 GWHGAZTO099180 GWHGAZTO099215 GWHGAZTO099242

Protein modification > ADP-ribosylation (8):
GWHGAZTO090901, GWHGAZTO070439, GWHGAZTO018812, GWHGAZTO054977, GWHGAZTO002523, GWHGAZTO043312, GWHGAZTO027572, GWHGAZTO077429

Protein modification > tyrosine sulfation (3):
GWHGAZTO037025, GWHGAZTO085894, GWHGAZTO085895

Protein modification > S-nitrosylation (5):
- GWHGAZTO021415
- GWHGAZTO035637
- GWHGAZTO042349
- GWHGAZTO073028
- GWHGAZTO084572

Protein modification > S-glutathionylation (35):
GWHGAZTO002641 GWHGAZTO004301 GWHGAZTO012966 GWHGAZTO012967 GWHGAZTO012969 GWHGAZTO012970 GWHGAZTO015333 GWHGAZTO018654 GWHGAZTO019773 GWHGAZTO029278 GWHGAZTO030396 GWHGAZTO033170 GWHGAZTO036185 GWHGAZTO039933 GWHGAZTO040803 GWHGAZTO042066 GWHGAZTO049812 GWHGAZTO053662 GWHGAZTO054136 GWHGAZTO054381 GWHGAZTO055075 GWHGAZTO056638 GWHGAZTO059151 GWHGAZTO064981 GWHGAZTO064982
GWHGAZTO066883 GWHGAZTO067213 GWHGAZTO067214 GWHGAZTO070264 GWHGAZTO071194 GWHGAZTO078955 GWHGAZTO080075 GWHGAZTO082200 GWHGAZTO085112 GWHGAZTO088709

Protein modification > hydroxylation (21):
GWHGAZTO000665, GWHGAZTO008523, GWHGAZTO009224, GWHGAZTO021535, GWHGAZTO022290, GWHGAZTO022291, GWHGAZTO027196, GWHGAZTO027198, GWHGAZTO028995, GWHGAZTO035478, GWHGAZTO040999, GWHGAZTO042413, GWHGAZTO053475, GWHGAZTO060856, GWHGAZTO061538, GWHGAZTO073157, GWHGAZTO077059, GWHGAZTO077060, GWHGAZTO078649, GWHGAZTO084389, GWHGAZTO090080
